Isopentenyl diphosphate biosynthesis via mevalonate pathway in Lentibacillus halodurans

Class: Isoprenoid biosynthesis. Proteins placed by automatic annotation (unreviewed entries).

Other members. Genes: SAMN04488072_106261 (A0A1I0Y5F2), SAMN04488072_106263 (A0A1I0Y5I0)
